Target: Zpbp
Organism: Mus musculus (translated from human by orthology)
Evidence: text mining, prediction, high-throughput screens or automatic expansion of pathway diagrams; not curated as such by hand
Identifier: Q5NC84

Text-mined or predicted regulation:
- Transcription factors without a cited paper, each regulates transcription of Zpbp: Bmal1 [ReMap, DoRothEA confidence D]; Cebpa, Ctcf, Gata3, Runx1, Stat1 [PAZAR, DoRothEA confidence D]